EMBL GEMs Comamonas kerstersii 8943: Transport
Organism: Comamonas kerstersii 8943
63 reactions and 54 genes.
The model file names no subsystems; reactions are grouped by the subsystem or pathway that their identifiers have in BiGG, VMH, KEGG or MetaCyc, so a group may be only a fragment of its pathway.

1. 2 Phosphoglycolate transport inout via proton symport (2PGLYCt6)
   H+ [extracellular space] + 2-Phosphoglycolate [extracellular space] <-> 2-Phosphoglycolate [cytosol] + H+ [cytosol]

2. 4 aminobenzoate extracellular to cytosol (ABZtex)
   4-Aminobenzoate [extracellular space] <-> 4-Aminobenzoate [cytosol]

3. Agmatine/putrescine antiporter (periplasm) (AGMPTRCtpp)
   Putrescine [cytosol] + Agmatine [periplasm] <-> Agmatine [cytosol] + Putrescine [periplasm]
   Genes: B5M06_RS04515 [WP_054065692_1] or B5M06_RS09865 [WP_054066086_1]

4. L-alanine transport via ABC system (ALAabc)
   ATP [cytosol] + H2O [cytosol] + L-Alanine [extracellular space] -> ADP [cytosol] + L-Alanine [cytosol] + H+ [cytosol] + Phosphate [cytosol]
   Genes: livG [WP_054067209_1] and B5M06_RS16080 [WP_054067210_1] and B5M06_RS16090 [WP_054067291_1] and livH [WP_054067292_1] and B5M06_RS16070 [WP_054067293_1]

5. L-arabinose transport via proton symport (ARBt2r)
   L-Arabinose [extracellular space] + H+ [extracellular space] <-> L-Arabinose [cytosol] + H+ [cytosol]
   Genes: B5M06_RS05545 [WP_054067904_1]

6. Beta Alanine transport in via proton symport (BALAt2r)
   Beta-Alanine [extracellular space] + H+ [extracellular space] -> Beta-Alanine [cytosol] + H+ [cytosol]
   Genes: B5M06_RS09865 [WP_054066086_1]

7. Citrate transport in via Ni complex (CITt12)
   Citrate [extracellular space] + H+ [extracellular space] + Nickel [extracellular space] -> Citrate [cytosol] + H+ [cytosol] + Nickel [cytosol]

8. Citrate transport in via Zn complex (CITt15)
   Citrate [extracellular space] + H+ [extracellular space] + Zinc [extracellular space] -> Citrate [cytosol] + H+ [cytosol] + Zinc [cytosol]

9. Cobalt (Co+2) transport via diffusion (extracellular to cytoplasm) (COBALTt5)
   Co2+ [cytosol] <-> Co2+ [extracellular space]
   Genes: B5M06_RS04960 [WP_077345227_1]

10. Chromate transport out via proton antiport (CRO4t3)
   H+ [extracellular space] + Chromate [cytosol] -> H+ [cytosol] + Chromate [extracellular space]
   Genes: chrA [WP_054066259_1]

11. Copper export via ATPase (Cut1), EC 3.6.3.4
   ATP [cytosol] + Cu2+ [cytosol] + H2O [cytosol] -> ADP [cytosol] + H+ [cytosol] + Phosphate [cytosol] + Cu2+ [extracellular space]
   Genes: B5M06_RS03950 [WP_054065140_1]

12. D-alanine transport via proton symport (DALAt2r)
   D-Alanine [extracellular space] + H+ [extracellular space] <-> D-Alanine [cytosol] + H+ [cytosol]
   Genes: B5M06_RS14365 [WP_054067055_1]

13. D-serine transport via proton symport (DSERt2)
   H+ [extracellular space] + D-Serine [extracellular space] <-> H+ [cytosol] + D-Serine [cytosol]
   Genes: B5M06_RS14365 [WP_054067055_1]

14. Ethanesulfonate transport via ABC system (ETHSabc)
   ATP [cytosol] + H2O [cytosol] + Ethanesulfonate [extracellular space] -> ADP [cytosol] + H+ [cytosol] + Phosphate [cytosol] + Ethanesulfonate [cytosol]
   Genes: WP_054067117.1 and B5M06_RS12290 [WP_054067683_1] and B5M06_RS03530 [WP_054067803_1]

15. Iron (II) transport via ABC system (FE2abc)
   ATP [cytosol] + H2O [cytosol] + Fe2+ [extracellular space] -> ADP [cytosol] + Fe2+ [cytosol] + H+ [cytosol] + Phosphate [cytosol]
   Genes: feoB [WP_054066083_1] or hflX [WP_054066408_1]

16. D-fructose transport via PEP:Pyr PTS (FRUpts)
   Phosphoenolpyruvate [cytosol] + D-Fructose [extracellular space] -> D-Fructose 1-phosphate [cytosol] + Pyruvate [cytosol]
   Genes: ptsN [WP_054065411_1]

17. Galactitol transport via PEP:Pyr PTS (GALTpts)
   Phosphoenolpyruvate [cytosol] + Galactitol [extracellular space] -> Galactitol 1-phosphate [cytosol] + Pyruvate [cytosol]

18. D-gluconate transport via proton symport, reversible (GLCNt2r)
   D-Gluconate [extracellular space] + H+ [extracellular space] <-> D-Gluconate [cytosol] + H+ [cytosol]
   Genes: B5M06_RS14020 [WP_054067121_1]

19. L-glutamate transport via ABC system (GLUabc), EC 3.6.3.21
   ATP [cytosol] + H2O [cytosol] + L-Glutamate [extracellular space] -> ADP [cytosol] + L-Glutamate [cytosol] + H+ [cytosol] + Phosphate [cytosol]
   Genes: B5M06_RS05025 [WP_054066191_1] and WP_054067414.1

20. L glutamate transport via proton symport  reversible (GLUt2r)
   L-Glutamate [extracellular space] + H+ [extracellular space] <-> L-Glutamate [cytosol] + H+ [cytosol]
   Genes: gltS [WP_054066443_1]

21. Na+/glutamate symport (GLUt4)
   L-Glutamate [extracellular space] + Sodium [extracellular space] -> L-Glutamate [cytosol] + Sodium [cytosol]
   Genes: gltS [WP_054066443_1]

22. Glycine betaine transport via proton symport, reversible (GLYBt2r)
   Glycine betaine [extracellular space] + H+ [extracellular space] <-> Glycine betaine [cytosol] + H+ [cytosol]

23. Sn-Glycerol 3-phosphate transport via ABC system (GLYC3Pabc), EC 3.6.3.20
   ATP [cytosol] + H2O [cytosol] + Glycerol 3-phosphate [extracellular space] -> ADP [cytosol] + Glycerol 3-phosphate [cytosol] + H+ [cytosol] + Phosphate [cytosol]
   Genes: (B5M06_RS15205 [WP_054065773_1] and B5M06_RS15200 [WP_054065774_1] and B5M06_RS15195 [WP_054065775_1]) or (B5M06_RS15210 [WP_054065772_1] and ugpE [WP_054067399_1] and ugpA [WP_054067400_1] and ugpB [WP_054067401_1])

24. Hexadecanoate transport via proton symport (HDCAt2pp)
   H+ [periplasm] + Hexadecanoate (n-C16:0) [periplasm] -> H+ [cytosol] + Hexadecanoate (n-C16:0) [cytosol]
   Genes: B5M06_RS10790 [WP_054066684_1]

25. L histidine reversible transport via proton symport (HISt2r)
   H+ [extracellular space] + L-Histidine [extracellular space] <-> H+ [cytosol] + L-Histidine [cytosol]
   Genes: B5M06_RS09865 [WP_054066086_1]

26. L-isoleucine transport via ABC system (ILEabc)
   ATP [cytosol] + H2O [cytosol] + L-Isoleucine [extracellular space] -> ADP [cytosol] + H+ [cytosol] + L-Isoleucine [cytosol] + Phosphate [cytosol]
   Genes: livG [WP_054067209_1] and B5M06_RS16080 [WP_054067210_1] and B5M06_RS16090 [WP_054067291_1] and livH [WP_054067292_1] and B5M06_RS16070 [WP_054067293_1]

27. L isoleucine reversible transport via proton symport (ILEt2r)
   H+ [extracellular space] + L-Isoleucine [extracellular space] <-> H+ [cytosol] + L-Isoleucine [cytosol]
   Genes: brnQ [WP_054067534_1]

28. Inositol transport in via proton symport (INSTt2)
   H+ [extracellular space] + Myo-Inositol [extracellular space] <-> H+ [cytosol] + Myo-Inositol [cytosol]

29. Potassium transport via uniport (facilitated diffusion) (Kt1)
   Potassium [extracellular space] -> Potassium [cytosol]
   Genes: B5M06_RS16015 [WP_077393469_1]

30. Cysteate transport via ABC system (LCYSTabc)
   ATP [cytosol] + H2O [cytosol] + L-Cysteate [extracellular space] -> ADP [cytosol] + H+ [cytosol] + Phosphate [cytosol] + L-Cysteate [cytosol]
   Genes: WP_054067117.1 and B5M06_RS12290 [WP_054067683_1] and B5M06_RS03530 [WP_054067803_1]

31. L-leucine transport via ABC system (LEUabc)
   ATP [cytosol] + H2O [cytosol] + L-Leucine [extracellular space] -> ADP [cytosol] + H+ [cytosol] + L-Leucine [cytosol] + Phosphate [cytosol]
   Genes: livG [WP_054067209_1] and B5M06_RS16080 [WP_054067210_1] and B5M06_RS16090 [WP_054067291_1] and livH [WP_054067292_1] and B5M06_RS16070 [WP_054067293_1]

32. L leucine reversible transport via proton symport (LEUt2r)
   H+ [extracellular space] + L-Leucine [extracellular space] <-> H+ [cytosol] + L-Leucine [cytosol]
   Genes: brnQ [WP_054067534_1]

33. L-leucine transport in via sodium symport (LEUt4rpp)
   L-Leucine [periplasm] + Sodium [periplasm] <-> L-Leucine [cytosol] + Sodium [cytosol]
   Genes: brnQ [WP_054067534_1]

34. L lysine transport out via proton antiport reversible (LYSt3r)
   L-Lysine [cytosol] + H+ [extracellular space] -> H+ [cytosol] + L-Lysine [extracellular space]
   Genes: B5M06_RS03000 [WP_054066726_1]

35. Malate transport via diffusion (periplasm to cytosol) (MALtpp)
   H+ [periplasm] + L-Malate [periplasm] <-> H+ [cytosol] + L-Malate [cytosol]

36. D-mannose transport via PEP:Pyr PTS (MANpts)
   Phosphoenolpyruvate [cytosol] + D-Mannose [extracellular space] -> D-Mannose 6-phosphate [cytosol] + Pyruvate [cytosol]
   Genes: ptsN [WP_054065411_1]

37. L-methionine transport via ABC system (METabc)
   ATP [cytosol] + H2O [cytosol] + L-Methionine [extracellular space] -> ADP [cytosol] + H+ [cytosol] + L-Methionine [cytosol] + Phosphate [cytosol]
   Genes: (B5M06_RS00495 [WP_054066255_1] and B5M06_RS16005 [WP_054067221_1] and phnE [WP_054067630_1]) or (B5M06_RS16005 [WP_054067221_1] and B5M06_RS16000 [WP_054067222_1] and B5M06_RS12115 [WP_054067654_1])

38. L methionine S oxide transport via ABC system (METSabc)
   ATP [cytosol] + H2O [cytosol] + L Methionine S oxide [extracellular space] -> ADP [cytosol] + H+ [cytosol] + Phosphate [cytosol] + L Methionine S oxide [cytosol]
   Genes: B5M06_RS00495 [WP_054066255_1] and B5M06_RS16005 [WP_054067221_1] and phnE [WP_054067630_1]

39. Magnesium transport in/out via permease (no H+) (MGt5)
   Magnesium [extracellular space] -> Magnesium [cytosol]
   Genes: B5M06_RS04960 [WP_077345227_1]

40. Manganese transport in via proton symport (MNt2)
   H+ [extracellular space] + Mn2+ [extracellular space] -> H+ [cytosol] + Mn2+ [cytosol]

41. Methanesulfonate transport via ABC system (MSO3abc)
   ATP [cytosol] + H2O [cytosol] + Methanesulfonate [extracellular space] -> ADP [cytosol] + H+ [cytosol] + Methanesulfonate [cytosol] + Phosphate [cytosol]
   Genes: WP_054067117.1 and B5M06_RS12290 [WP_054067683_1] and B5M06_RS03530 [WP_054067803_1]

42. Sodium proton antiporter (H:NA is 2) (NAt3_2)
   Sodium [cytosol] + 2 H+ [extracellular space] -> 2 H+ [cytosol] + Sodium [extracellular space]
   Genes: WP_080025363.1

43. O-antigen unit (O5) translocase (OAO5t3pp)
   H+ [periplasm] + Undecaprenyl diphosphate galactose-rhamnose-mannose-abequose-acetyl [cytosol] -> H+ [cytosol] + Undecaprenyl diphosphate galactose-rhamnose-mannose-abequose-acetyl [periplasm]

44. O-antigen unit (O5) translocase (OAO5t3ex)
   Undecaprenyl diphosphate galactose-rhamnose-mannose-abequose-acetyl [periplasm] -> Undecaprenyl diphosphate galactose-rhamnose-mannose-abequose-acetyl [extracellular space]

45. Octadecanoate transport via proton symport (OCDCAt2pp)
   H+ [periplasm] + Octadecanoate (n-C18:0) [periplasm] -> H+ [cytosol] + Octadecanoate (n-C18:0) [cytosol]
   Genes: B5M06_RS07815 [WP_054067338_1]

46. Octadecenoate transport via proton symport (OCDCEAt2pp)
   H+ [periplasm] + Octadecenoate (n-C18:1) [periplasm] -> H+ [cytosol] + Octadecenoate (n-C18:1) [cytosol]
   Genes: B5M06_RS07815 [WP_054067338_1]

47. L phenylalanine reversible transport via proton symport (PHEt2r)
   H+ [extracellular space] + L-Phenylalanine [extracellular space] <-> H+ [cytosol] + L-Phenylalanine [cytosol]
   Genes: B5M06_RS09865 [WP_054066086_1]

48. Phosphate transport via ABC system (PIabc), EC 3.6.3.27
   ATP [cytosol] + H2O [cytosol] + Phosphate [extracellular space] -> ADP [cytosol] + H+ [cytosol] + 2 Phosphate [cytosol]
   Genes: pstB [WP_054065456_1] and pstA [WP_054065457_1] and pstS [WP_054065458_1] and WP_077344521.1

49. Phosphate transport in/out via three Na+ symporter (PIt7)
   3 Sodium [extracellular space] + Phosphate [extracellular space] -> 3 Sodium [cytosol] + Phosphate [cytosol]
   Genes: B5M06_RS08830 [WP_054065095_1]

50. L-proline transport via ABC system (PROabc)
   ATP [cytosol] + H2O [cytosol] + L-Proline [extracellular space] -> ADP [cytosol] + H+ [cytosol] + Phosphate [cytosol] + L-Proline [cytosol]
   Genes: WP_054066047.1 and proV [WP_054066048_1] and proX [WP_054066061_1]

51. SKMt2
   H+ [extracellular space] + Shikimate [extracellular space] <-> H+ [cytosol] + Shikimate [cytosol]
   Genes: B5M06_RS04065 [WP_054065879_1]

52. Sulfate transport in via proton symport (SO4t2)
   H+ [extracellular space] + Sulfate [extracellular space] -> H+ [cytosol] + Sulfate [cytosol]
   Genes: B5M06_RS06750 [WP_054064988_1] or B5M06_RS15885 [WP_054067243_1]

53. Sulfur diffusion (St)
   Sulfur [extracellular space] <-> Sulfur [cytosol]
   Genes: none (spontaneous)

54. Sulfate transport via ABC system (SULabc), EC 3.6.3.25
   ATP [cytosol] + H2O [cytosol] + Sulfate [extracellular space] -> ADP [cytosol] + H+ [cytosol] + Phosphate [cytosol] + Sulfate [cytosol]
   Genes: B5M06_RS15885 [WP_054067243_1]

55. Taurine transport via ABC system (TAURabc), EC 3.6.3.36
   ATP [cytosol] + H2O [cytosol] + Taurine [extracellular space] -> ADP [cytosol] + H+ [cytosol] + Phosphate [cytosol] + Taurine [cytosol]
   Genes: WP_054067117.1 and B5M06_RS12290 [WP_054067683_1] and B5M06_RS03530 [WP_054067803_1]

56. L tryptophan reversible transport via proton symport (TRPt2r)
   H+ [extracellular space] + L-Tryptophan [extracellular space] <-> H+ [cytosol] + L-Tryptophan [cytosol]
   Genes: B5M06_RS09865 [WP_054066086_1]

57. Thiosulfate transport via ABC system (TSULabc), EC 3.6.3.25
   ATP [cytosol] + H2O [cytosol] + Thiosulfate [extracellular space] -> ADP [cytosol] + H+ [cytosol] + Phosphate [cytosol] + Thiosulfate [cytosol]
   Genes: B5M06_RS15885 [WP_054067243_1]

58. L tyrosine reversible transport via proton symport (TYRt2r)
   H+ [extracellular space] + L-Tyrosine [extracellular space] <-> H+ [cytosol] + L-Tyrosine [cytosol]
   Genes: B5M06_RS09865 [WP_054066086_1]

59. Uracil transport in via proton symport (URAt2)
   H+ [extracellular space] + Uracil [extracellular space] -> H+ [cytosol] + Uracil [cytosol]
   Genes: B5M06_RS05395 [WP_054067925_1]

60. Urate permease (URATEt_1)
   H+ [extracellular space] + Urate [extracellular space] <-> H+ [cytosol] + Urate [cytosol]
   Genes: B5M06_RS09675 [WP_054066125_1]

61. L-valine transport via ABC system (VALabc)
   ATP [cytosol] + H2O [cytosol] + L-Valine [extracellular space] -> ADP [cytosol] + H+ [cytosol] + Phosphate [cytosol] + L-Valine [cytosol]
   Genes: livG [WP_054067209_1] and B5M06_RS16080 [WP_054067210_1] and B5M06_RS16090 [WP_054067291_1] and livH [WP_054067292_1] and B5M06_RS16070 [WP_054067293_1]

62. L valine reversible transport via proton symport (VALt2r)
   H+ [extracellular space] + L-Valine [extracellular space] <-> H+ [cytosol] + L-Valine [cytosol]
   Genes: brnQ [WP_054067534_1]

63. Xanthine transport in via proton symport (XANt2)
   H+ [extracellular space] + Xanthine [extracellular space] -> H+ [cytosol] + Xanthine [cytosol]
   Genes: B5M06_RS09675 [WP_054066125_1] or B5M06_RS00100 [WP_054066980_1]

Genes: B5M06_RS04515, B5M06_RS09865, livG, B5M06_RS16080, B5M06_RS16090, livH, B5M06_RS16070, B5M06_RS05545, B5M06_RS04960, chrA, B5M06_RS03950, B5M06_RS14365, WP_054067117.1, B5M06_RS12290, B5M06_RS03530, feoB, hflX, ptsN, B5M06_RS14020, B5M06_RS05025, WP_054067414.1, gltS, B5M06_RS15205, B5M06_RS15200, B5M06_RS15195, B5M06_RS15210, ugpE, ugpA, ugpB, B5M06_RS10790, brnQ, B5M06_RS16015, B5M06_RS03000, B5M06_RS00495, B5M06_RS16005, phnE, B5M06_RS16000, B5M06_RS12115, WP_080025363.1, B5M06_RS07815, pstB, pstA, pstS, WP_077344521.1, B5M06_RS08830, WP_054066047.1, proV, proX, B5M06_RS04065, B5M06_RS06750, B5M06_RS15885, B5M06_RS05395, B5M06_RS09675, B5M06_RS00100